Organism: Aspergillus novofumigatus IBT 16806. Proteins placed by automatic annotation (unreviewed entries).

Sub-pathway: L-cysteine from L-homocysteine and L-serine
Step 1 of 2: cystathionine beta-synthase (EC 4.2.1.22). Genes: P174DRAFT_361661 (A0A2I1CLV3)
  L-homocysteine + L-serine = L,L-cystathionine + H2O [RHEA:10112]

Pathway: L-cysteine biosynthesis (amino-acid biosynthesis) in Aspergillus novofumigatus IBT 16806.
